Protein lipoylation via endogenous pathway in Catagonus wagneri

Class: Protein modification. Proteins placed by automatic annotation (unreviewed entries).

Sub-pathway: protein N(6)-(lipoyl)lysine from octanoyl-[acyl-carrier-protein]
Step 1 of 2: lipoyl(octanoyl) transferase (EC 2.3.1.181). Genes: LIPT2 (A0A8C3VRD3)
  octanoyl-[ACP] + L-lysyl-[protein] = N(6)-octanoyl-L-lysyl-[protein] + holo-[ACP] + H(+) [RHEA:17665]
Step 2 of 2: lipoyl synthase (EC 2.8.1.8). Genes: LIAS (A0A8C3WV34)
  [[Fe-S] cluster scaffold protein carrying a second [4Fe-4S](2+) cluster] + N(6)-octanoyl-L-lysyl-[protein] + 2 oxidized [2Fe-2S]-[ferredoxin] + 2 S-adenosyl-L-methionine + 4 H(+) = [[Fe-S] cluster scaffold protein] + N(6)-[(R)-dihydrolipoyl]-L-lysyl-[protein] + 4 Fe(3+) + 2 hydrogen sulfide + 2 5'-deoxyadenosine + 2 L-methionine + 2 reduced [2Fe-2S]-[ferredoxin] [RHEA:16585]
